Pyrimidine salvage in Clostridium cellulosi

Genome GCA_000953215.1 (Clostridia); 6 of 11 orthologous groups present.

- Cdd, Cytidine deaminase (COG0295; EC 3.5.4.5): CCDG5_0316 (CDZ23458.1, 137 aa)
- Upp, Uracil phosphoribosyltransferase (COG0035; EC 2.4.2.9): CCDG5_1279 (CDZ24393.1, 210 aa)
- PyrR, Uracil phosphoribosyltransferase (COG2065; EC 2.4.2.9): CCDG5_1003 (CDZ24120.1, 186 aa)
- Udk, Uridine kinase (COG0572; EC 2.7.1.48): CCDG5_0225 (CDZ23368.1, 320 aa)
- NrdA, Ribonucleotide reductase alpha subunit (COG0209; EC 1.17.4.1): CCDG5_0233 (CDZ23376.1, 739 aa)
- Udp, Uridine phosphorylase (COG2820; EC 2.4.2.3): CCDG5_0764 (CDZ23893.1, 249 aa), CCDG5_1308 (CDZ24422.1, 257 aa)
Not found in this genome: SsnA (COG0402), DeoA (COG0213), NrdB (COG0208), Tdk (COG1435), URH1 (COG1957)
